Lysine degradation in unclassified Lachnospiraceae (metagenomic species pangenome msp_1145)
Subsystem of Gut microbiome atlas model msp_1145, a genome-scale metabolic model of unclassified Lachnospiraceae (metagenomic species pangenome msp_1145). It holds 3 reactions.
The model file names no subsystems; reactions are grouped by the subsystem or pathway that their identifiers have in BiGG, VMH, KEGG or MetaCyc, so a group may be only a fragment of its pathway.

reaction | equation | compartment | EC | gene rule | PMID
rxn00322: L-Lysine carboxy-lyase | L-Lysine + H+ → CO2 + Cadaverine | cytosol | 4.1.1.18 | - | -
rxn02350: 4-Trimethylammoniobutanal:NAD+ 1-oxidoreductase | H2O + NAD + 4-Trimethylammoniobutanal → NADH + 2 H+ + gamma-butyrobetaine | cytosol | 1.2.1.3, 1.2.1.47 | - | -
rxn02351: 5,10-Methylenetetrahydrofolate:glycine hydroxymethyltransferase | Glycine + 4-Trimethylammoniobutanal ⇌ 3-Hydroxy-N6,N6,N6-trimethyl-L-lysine | cytosol | 2.1.2.1, 4.1.2.- | - | -